# Solute transport > carrier-mediated transport > CDF superfamily > CaCA family > cation antiporter (CAX)

Organism: Allium sativum
Source: MapMan bin assignment (PLAZA 5.0)

Genes assigned to this bin (14):
- Asa2G03859
- Asa0G00010
- Asa2G05453
- Asa5G05310
- Asa2G05457
- Asa2G05455
- Asa8G05194
- Asa2G06619
- Asa7G00192
- Asa7G07533
- Asa8G05109
- Asa4G06278
- Asa6G04889
- Asa0G03522

Identifier: 24.2.9.1.1
Parent bin: Solute transport > carrier-mediated transport > CDF superfamily > CaCA family
